A KEGG organism pathway
Organism: Ictidomys tridecemlineatus (thirteen-lined ground squirrel) (Eukaryotes > Animals > Mammals > Rodents)
Projected from a reference pathway through KEGG orthologs, so not all of it need apply to this organism.

## Interactions and regulation (reference wiring, genes placed by orthology)
  Retinoate/9-cis-Retinoic acid has lost its interaction with the complex of Rarb + Rxra/Rxrb/Rxrg.
  The complex of Rassf1 + Rassf5 has lost its interaction with Stk4.
  101977127 [CDKN2A] has lost its interaction with the complex of Cdk4/Cdk6 + Ccnd1.
  The complex of Cdk4/Cdk6 + Ccnd1 phosphorylates Rb1.
  Kras activates Rassf1, Pik3cb group (Pik3cb, Pik3ca, Pik3cd, Pik3r1, Pik3r2, Pik3r3, 101962660 [PIK3CA_B_D], 101965906 [PIK3CA_B_D], 101968896 [PIK3CA_B_D]) and Braf/Raf1/Araf.
  Rassf1 binds Rassf5.
  Rassf1 has lost its interaction with Ccnd1.
  Pik3cb group activates Phosphatidylinositol-3,4,5-trisphosphate.
  Phosphatidylinositol-3,4,5-trisphosphate activates Akt2/Akt1/Akt3 and Pdpk1.
  Pdpk1 activates Akt2/Akt1/Akt3 by phosphorylation.
  Akt2/Akt1/Akt3 inhibits Bad, Casp9 and Foxo3 by phosphorylation.
  Braf/Raf1/Araf activates Map2k1/Map2k2 by phosphorylation.
  Map2k1/Map2k2 activates Mapk3/Mapk1 by phosphorylation.
  Mapk3/Mapk1 induces expression of Ccnd1.
  E2f1/E2f2/E2f3 dissociates from Rb1.
  Egf activates Egfr and Erbb2.
  Erbb2 activates Grb2 and Pik3ca group (Pik3cb, Pik3ca, Pik3cd, 101962660 [PIK3CA_B_D], 101965906 [PIK3CA_B_D], 101968896 [PIK3CA_B_D]).
  Erbb2 activates Plcg1/Plcg2 by phosphorylation.
  Grb2 activates Sos1/Sos2.
  Sos1/Sos2 activates Hras/Kras/Nras.
  Hras/Kras/Nras activates Braf/Raf1/Araf.
  Plcg1/Plcg2 activates Calcium cation and Diacylglycerol.
  Diacylglycerol activates Prkca/Prkcb/Prkcg.
  Prkca/Prkcb/Prkcg activates Braf/Raf1/Araf.
  Calcium cation activates Prkca/Prkcb/Prkcg.
  Pik3ca group activates Phosphatidylinositol-3,4,5-trisphosphate.
  Egfr activates Grb2 and Pik3ca group.
  Egfr activates Plcg1/Plcg2 by phosphorylation.
  Tgfa activates Egfr and Erbb2.
  Hgf activates Met.
  Met activates Grb2 and Pik3ca group.
  Tp53 has lost its interaction with Cdkn1a, Gadd45b/Gadd45g/Gadd45a, Bax, Bak1, Ddb2 and Polk.
  Eml4/Alk activates Pik3ca group and Jak3.
  Eml4/Alk indirectly activates Hras/Kras/Nras.
  Jak3 activates Stat3/Stat5a/101954516 [STAT5B] by phosphorylation.
  Kif5b group (Kif5b, Kif5a, Kif5c, Ret) is linked to Hras/Kras/Nras (relation type not given).

## Genes
  101954516: signal transducer and activator of transcription 5B [K11224]
  Stat5a (101954799): signal transducer and activator of transcription 5A [K11223]
  Prkcb (101954994): protein kinase C beta type [K19662; EC 2.7.11.13]
  Plcg1 (101955103): 1-phosphatidylinositol 4,5-bisphosphate phosphodiesterase gamma-1 [K01116; EC 3.1.4.11]
  Stk4 (101955383): serine/threonine-protein kinase 4 isoform X1 [K04411]
  Akt2 (101955522): RAC-beta serine/threonine-protein kinase [K04456; EC 2.7.11.1]
  Mapk3 (101957333): mitogen-activated protein kinase 3 [K04371; EC 2.7.11.24]
  Rxrg (101957499): retinoic acid receptor RXR-gamma isoform X2 [K08526]
  Rxrb (101957579): retinoic acid receptor RXR-beta isoform X1 [K08525]
  Tp53 (101957738): cellular tumor antigen p53 [K04451]
  Foxo3 (101957921): forkhead box protein O3 [K09408]
  Eml4 (101958573): echinoderm microtubule-associated protein-like 4 isoform X4 [K15420]
  Polk (101959060): DNA polymerase kappa [K03511; EC 2.7.7.7]
  Grb2 (101959359): growth factor receptor-bound protein 2 [K04364]
  Alk (101959416): ALK tyrosine kinase receptor isoform X1 [K05119; EC 2.7.10.1]
  Hras (101959985): GTPase HRas isoform X2 [K02833]
  Araf (101960571): serine/threonine-protein kinase A-Raf isoform X2 [K08845; EC 2.7.11.1]
  Bad (101960598): bcl2-associated agonist of cell death isoform X2 [K02158]
  Sos1 (101960867): son of sevenless homolog 1 isoform X1 [K03099]
  Egfr (101961479): epidermal growth factor receptor isoform X1 [K04361; EC 2.7.10.1]
  Cdkn1a (101961877): cyclin-dependent kinase inhibitor 1 isoform X1 [K06625]
  E2f1 (101961922): transcription factor E2F1 [K17454]
  Pdpk1 (101962346): 3-phosphoinositide-dependent protein kinase 1 isoform X5 [K06276; EC 2.7.11.1]
  Pik3r1 (101962360): phosphatidylinositol 3-kinase regulatory subunit alpha isoform X1 [K02649]
  Gadd45b (101962416): growth arrest and DNA damage-inducible protein GADD45 beta [K04402]
  101962660: phosphatidylinositol-4,5-bisphosphate 3-kinase catalytic subunit alpha/beta/delta [K00922; EC 2.7.1.153]
  Sos2 (101963124): son of sevenless homolog 2 [K03099]
  Kras (101964114): GTPase KRas isoform X1 [K07827]
  Prkcg (101964638): protein kinase C gamma type [K19663; EC 2.7.11.13]
  Pik3r2 (101964684): phosphatidylinositol 3-kinase regulatory subunit beta [K02649]
  Ret (101965571): proto-oncogene tyrosine-protein kinase receptor Ret [K05126; EC 2.7.10.1]
  101965906: phosphatidylinositol-4,5-bisphosphate 3-kinase catalytic subunit alpha/beta/delta [K00922; EC 2.7.1.153]
  Kif5b (101966142): kinesin-1 heavy chain [K10396; EC 5.6.1.3]
  Stat3 (101966508): signal transducer and activator of transcription 3 [K04692]
  Erbb2 (101966876): receptor tyrosine-protein kinase erbB-2 isoform X2 [K05083; EC 2.7.10.1]
  Rxra (101967128): retinoic acid receptor RXR-alpha isoform X1 [K08524]
  Jak3 (101968159): tyrosine-protein kinase JAK3 [K11218; EC 2.7.10.2]
  Fhit (101968383): bis(5'-adenosyl)-triphosphatase [K01522; EC 3.6.1.29]
  Cdk6 (101968588): cyclin-dependent kinase 6 [K02091; EC 2.7.11.22]
  Casp9 (101968688): caspase-9 [K04399; EC 3.4.22.62]
  101968896: phosphatidylinositol-4,5-bisphosphate 3-kinase catalytic subunit alpha/beta/delta [K00922; EC 2.7.1.153]
  Tgfa (101969278): protransforming growth factor alpha isoform X2 [K08774]
  Akt1 (101969987): RAC-alpha serine/threonine-protein kinase isoform X1 [K04456; EC 2.7.11.1]
  Prkca (101970466): protein kinase C alpha type [K02677; EC 2.7.11.13]
  Mapk1 (101970679): mitogen-activated protein kinase 1 [K04371; EC 2.7.11.24]
  Pik3cb (101970750): phosphatidylinositol 4,5-bisphosphate 3-kinase catalytic subunit beta isoform [K00922; EC 2.7.1.153]
  Braf (101971244): serine/threonine-protein kinase B-raf isoform X5 [K04365; EC 2.7.11.1]
  Map2k1 (101971364): dual specificity mitogen-activated protein kinase kinase 1 isoform X1 [K04368; EC 2.7.12.2]
  Akt3 (101972098): RAC-gamma serine/threonine-protein kinase isoform X1 [K04456; EC 2.7.11.1]
  Pik3r3 (101972903): phosphatidylinositol 3-kinase regulatory subunit gamma [K02649]
  Plcg2 (101973111): 1-phosphatidylinositol 4,5-bisphosphate phosphodiesterase gamma-2 [K05859; EC 3.1.4.11]
  Egf (101973163): pro-epidermal growth factor [K04357]
  Kif5a (101973280): kinesin heavy chain isoform X6 [K10396; EC 5.6.1.3]
  Kif5c (101973754): kinesin heavy chain [K10396; EC 5.6.1.3]
  Rarb (101973763): retinoic acid receptor beta isoform X2 [K08528]
  Met (101973838): hepatocyte growth factor receptor [K05099; EC 2.7.10.1]
  Gadd45g (101974624): growth arrest and DNA damage-inducible protein GADD45 gamma [K04402]
  Map2k2 (101974776): dual specificity mitogen-activated protein kinase kinase 2 [K04369; EC 2.7.12.2]
  E2f3 (101975128): transcription factor E2F3 isoform X1 [K06620]
  Gadd45a (101975521): growth arrest and DNA damage-inducible protein GADD45 alpha [K04402]
  Bak1 (101975830): bcl-2 homologous antagonist/killer isoform X2 [K14021]
  Nras (101975906): GTPase NRas [K07828]
  Rb1 (101976066): retinoblastoma-associated protein isoform X3 [K06618]
  Raf1 (101976082): RAF proto-oncogene serine/threonine-protein kinase isoform X1 [K04366; EC 2.7.11.1]
  Pik3ca (101976353): phosphatidylinositol 4,5-bisphosphate 3-kinase catalytic subunit alpha isoform [K00922; EC 2.7.1.153]
  Rassf1 (101976632): ras association domain-containing protein 1 isoform X2 [K09850]
  Ddb2 (101976741): DNA damage-binding protein 2 isoform X2 [K10140]
  Bax (101976941): apoptosis regulator BAX isoform X1 [K02159]
  101977127: cyclin-dependent kinase inhibitor 2A [K06621]
  Rassf5 (101977192): ras association domain-containing protein 5 isoform X2 [K08015]
  Hgf (101977507): hepatocyte growth factor isoform X1 [K05460]
  Cdk4 (101977768): cyclin-dependent kinase 4 isoform X1 [K02089; EC 2.7.11.22]
  Pik3cd (101978230): phosphatidylinositol 4,5-bisphosphate 3-kinase catalytic subunit delta isoform isoform X1 [K00922; EC 2.7.1.153]
  E2f2 (101978637): transcription factor E2F2 [K09389]
  Ccnd1 (120889971): G1/S-specific cyclin-D1 [K04503]

## Compounds on the reference map, across all species
Calcium cation; Diacylglycerol; Retinoate; D-myo-Inositol 1,4,5-trisphosphate; Phosphatidylinositol-3,4,5-trisphosphate; 9-cis-Retinoic acid

This pathway is Non-small cell lung cancer - Ictidomys tridecemlineatus (thirteen-lined ground squirrel).
KEGG pathway iti05223
Class: Human Diseases > Cancer: specific types

Lung cancer is a leading cause of cancer death among men and women in industrialized countries. Non-small-cell lung cancer (NSCLC) accounts for approximately 85% of lung cancer and represents a heterogeneous group of cancers, consisting mainly of squamous cell (SCC), adeno (AC) and large-cell carcinoma. Molecular mechanisms altered in NSCLC include activation of oncogenes, such as K-RAS, EGFR and EML4-ALK, and inactivation of tumorsuppressor genes, such as p53, p16INK4a, RAR-beta, and RASSF1. Point mutations within the K-RAS gene inactivate GTPase activity and the p21-RAS protein continuously transmits growth signals to the nucleus. Mutations or overexpression of EGFR leads to a proliferative advantage. EML4-ALK fusion leads to constitutive ALK activation, which causes cell proliferation, invasion, and inhibition of apoptosis. Inactivating mutation of p53 can lead to more rapid proliferation and reduced apoptosis. The protein encoded by the p16INK4a inhibits formation of CDK-cyclin-D complexes by competitive binding of CDK4 and CDK6. Loss of p16INK4a expression is a common feature of NSCLC. RAR-beta is a nuclear receptor that bears vitamin-A-dependent transcriptional activity. RASSF1A is able to form heterodimers with Nore-1, an RAS effector.Therefore loss of RASSF1A might shift the balance of RAS activity towards a growth-promoting effect.

## Diseases
  Non-small cell lung cancer (H00014)

## Related pathways
  MAPK signaling pathway; ErbB signaling pathway; Ras signaling pathway; Calcium signaling pathway; Cell cycle; p53 signaling pathway; PI3K-Akt signaling pathway
